Ergothioneine biosynthesis in Amycolatopsis marina

Class: Amino-acid biosynthesis. Proteins placed by automatic annotation (unreviewed entries).

Member: glutamate--cysteine ligase (EC 6.3.2.2). Genes: egtA (SAMN05216266_12159, A0A1I1C558)
  L-cysteine + L-glutamate + ATP = gamma-L-glutamyl-L-cysteine + ADP + phosphate + H(+) [RHEA:13285]
Member: L-histidine N(alpha)-methyltransferase (EC 2.1.1.44). Genes: egtD (SAMN05216266_12162, A0A1I1C6P3)
  L-histidine + 3 S-adenosyl-L-methionine = hercynine + 3 S-adenosyl-L-homocysteine + 3 H(+) [RHEA:38471]
Member: gamma-glutamyl hercynylcysteine S-oxide synthase (EC 1.14.99.50). Genes: egtB (SAMN05216266_12160, A0A1I1CAL6)
  gamma-L-glutamyl-L-cysteine + hercynine + O2 = gamma-L-glutamyl-hercynylcysteine S-oxide + H2O [RHEA:42672]
Member: gamma-glutamyl hercynylcysteine S-oxide hydrolase (EC 3.5.1.118). Genes: egtC (SAMN05216266_12161, A0A1I1C700)
  gamma-L-glutamyl-hercynylcysteine S-oxide + H2O = S-(hercyn-2-yl)-L-cysteine S-oxide + L-glutamate [RHEA:42684]
